Pathway: Mannose type O-glycan biosynthesis - Verrucosispora sp. NA02020
KEGG pathway ver00515
Organism: Verrucosispora sp. NA02020 (Prokaryotes > Bacteria > Actinomycetota > Micromonospora)
Projected from a reference pathway through KEGG orthologs, so not all of it need apply to this organism.
Class: Metabolism > Glycan biosynthesis and metabolism

## Reactions
- Dolichyl phosphate D-mannose + [Protein]-L-serine => (Man)1 (Ser/Thr)1. Dolichyl phosphate D-mannose + [Protein]-L-serine <=> Dolichyl phosphate + G13027 (R07620, EC 2.4.1.109). Catalysed by dolichyl-phosphate-mannose-protein mannosyltransferase: HUT12_03975.
